MapMan bin: Multi-process regulation > SnRK1-kinase regulatory system > SnRK1-interacting factor (FLZ)
Species: Solanum tuberosum
Database: MapMan bin assignment (PLAZA 5.0)
Identifier: 27.3.3
Parent bin: Multi-process regulation > SnRK1-kinase regulatory system

Genes assigned to this bin (15):
- LOC102600983 (uncharacterized LOC102600983)
- LOC102588703 (uncharacterized LOC102588703)
- LOC102582298 (uncharacterized LOC102582298)
- LOC102578669 (uncharacterized LOC102578669)
- LOC102601330 (uncharacterized LOC102601330)
- PGSC0003DMG400006700
- LOC102587874 (uncharacterized LOC102587874)
- LOC102593752 (uncharacterized LOC102593752)
- LOC102592989 (uncharacterized LOC102592989)
- LOC102602108 (uncharacterized LOC102602108)
- LOC102585748 (uncharacterized LOC102585748)
- LOC102588165 (uncharacterized LOC102588165)
- LOC102586001 (uncharacterized LOC102586001)
- LOC102583567 (uncharacterized LOC102583567)
- PGSC0003DMG400021821
